A KEGG organism pathway
Organism: Halobacterium litoreum (Prokaryotes > Archaea > Methanobacteriota > Halobacterium)
Genes are placed on KEGG's reference pathway by orthology. The organism may not use every step.

Interactions and regulation (reference wiring, genes placed by orthology):
- Key: -> activation, -| inhibition, => induced expression, =| repressed expression, --- binding, -+- dissociation, ..> indirect effect, -/- lost interaction, ... state change.
- Orthophosphate is linked to the complex of pstB + pstA + pstC + LT972_06420 [pstS]/LT972_10490 [pstS] (relation type not given)
- Molybdate/Tungstate is linked to the complex of LT972_01255 [wtpB] + LT972_04830 [wtpA] (relation type not given)
- Orthophosphoric monoester is linked to the complex of LT972_01065 [phnC] + phnE + phnD (relation type not given)
- Alkanesulfonate is linked to the complex of LT972_00060 [ssuB] + LT972_00055 [ssuC] + LT972_00050 [ssuA] (relation type not given)
- Thiamine is linked to the complex of LT972_13950 [thiQ] + LT972_13955 [thiP] + LT972_01995 [thiB]/LT972_13960 [thiB] (relation type not given)
- Fe3+ is linked to the complex of LT972_07760 [afuC] + LT972_07755 [afuB] + LT972_07750 [afuA] (relation type not given)
- Maltose/Maltodextrin is linked to ugpC (relation type not given)
- Betaine/Choline/L-Proline is linked to LT972_04140 [opuC] (relation type not given)
- Galactose oligosaccharide/Cyclomaltodextrin/Maltodextrin is linked to the complex of ugpC + LT972_06260 [ganP] (relation type not given)
- L-Valine/L-Leucine/L-Isoleucine is linked to the complex of LT972_02880 [livF] group (LT972_02880 [livF], LT972_05885 [livF], LT972_09810 [livF], LT972_12020 [livF]) + LT972_02875 [livG] group (LT972_02875 [livG], LT972_05890 [livG], LT972_09805 [livG], LT972_12015 [livG]) + LT972_02870 [livM] group (LT972_02870 [livM], LT972_05875 [livM], LT972_09800 [livM], LT972_12010 [livM]) + LT972_02865 [livH] group (LT972_02865 [livH], LT972_05880 [livH], LT972_09795 [livH], LT972_12005 [livH]) + LT972_02860 [livK] group (LT972_02860 [livK], LT972_05895 [livK], LT972_09830 [livK], LT972_12000 [livK]) (relation type not given)
- Melibiose/Raffinose/Isomaltotriose is linked to ugpC (relation type not given)
- Mannitol/D-Sorbitol is linked to ugpC (relation type not given)
- Sucrose/Maltose/alpha,alpha-Trehalose is linked to ugpC (relation type not given)
- Cellobiose is linked to ugpC (relation type not given)
- alpha-1,5-L-Arabinobiose/alpha-1,5-L-Arabinotriose/alpha-1,5-L-Arabinotetraose is linked to ugpC (relation type not given)
- Chitobiose is linked to ugpC (relation type not given)
- D-Glucose/D-Mannose is linked to the complex of ugpC + LT972_06240 [gtsC] + LT972_06235 [gtsB] + LT972_06230 [gtsA] (relation type not given)
- Adenosine/Inosine/Uridine is linked to the complex of LT972_08120 [bmpA] + LT972_08105 [nupC] + LT972_08115 [nupA] + LT972_08110 [nupB] (relation type not given)
- Zinc cation is linked to the complex of LT972_11800 [znuC] + LT972_11805 [znuB] + LT972_10565 [znuA]/LT972_11795 [znuA] (relation type not given)
- Biotin is linked to the complex of LT972_00140 [bioN] + LT972_00145 [bioM] + LT972_00150 [bioY] (relation type not given)
- Biotin is linked to LT972_00150 [bioY] (relation type not given)

Genes:
- LT972_04830: substrate-binding domain-containing protein [K15495]
- LT972_01255: ABC transporter permease [K15496]
- LT972_00050: ABC transporter substrate-binding protein [K15553]
- LT972_00055: ABC transporter permease [K15554]
- LT972_00060: ABC transporter ATP-binding protein [K15555; EC 7.6.2.14]
- LT972_07750: extracellular solute-binding protein [K02012]
- LT972_07755: iron ABC transporter permease [K02011]
- LT972_07760: ABC transporter ATP-binding protein [K02010; EC 7.2.2.7]
- LT972_01995: thiamine ABC transporter substrate-binding protein [K02064]
- LT972_13960: thiamine ABC transporter substrate-binding protein [K02064]
- LT972_13955: iron ABC transporter permease [K02063]
- LT972_13950: ABC transporter ATP-binding protein [K02062; EC 7.6.2.15]
- LT972_04140: hypothetical protein [K05845]
- ugpC (LT972_06245): sn-glycerol-3-phosphate ABC transporter ATP-binding protein UgpC [K10112; EC 7.5.2.-]
- LT972_06260: hypothetical protein [K15771]
- LT972_08120: BMP family protein [K07335]
- LT972_08110: ABC transporter permease [K23535]
- LT972_08105: ABC transporter permease [K23536]
- LT972_08115: ABC transporter ATP-binding protein [K23537]
- LT972_06230: ABC transporter substrate-binding protein [K17315]
- LT972_06235: sugar ABC transporter permease [K17316]
- LT972_06240: carbohydrate ABC transporter permease [K17317]
- LT972_06420: substrate-binding domain-containing protein [K02040]
- LT972_10490: PstS family phosphate ABC transporter substrate-binding protein [K02040]
- pstC (LT972_06425): phosphate ABC transporter permease subunit PstC [K02037]
- pstC (LT972_10495): phosphate ABC transporter permease subunit PstC [K02037]
- pstA (LT972_06430): phosphate ABC transporter permease PstA [K02038]
- pstA (LT972_10500): phosphate ABC transporter permease PstA [K02038]
- pstB (LT972_06435): phosphate ABC transporter ATP-binding protein PstB [K02036; EC 7.3.2.1]
- pstB (LT972_10505): phosphate ABC transporter ATP-binding protein PstB [K02036; EC 7.3.2.1]
- phnD (LT972_01060): phosphate/phosphite/phosphonate ABC transporter substrate-binding protein [K02044]
- phnE (LT972_01070): phosphonate ABC transporter, permease protein PhnE [K02042]
- LT972_01065: phosphonate ABC transporter ATP-binding protein [K02041; EC 7.3.2.2]
- LT972_02860: ABC transporter substrate-binding protein [K01999]
- LT972_05895: ABC transporter substrate-binding protein [K01999]
- LT972_09830: ABC transporter substrate-binding protein [K01999]
- LT972_12000: ABC transporter substrate-binding protein [K01999]
- LT972_02865: branched-chain amino acid ABC transporter permease [K01997]
- LT972_05880: branched-chain amino acid ABC transporter permease [K01997]
- LT972_09795: branched-chain amino acid ABC transporter permease [K01997]
- LT972_12005: branched-chain amino acid ABC transporter permease [K01997]
- LT972_02870: branched-chain amino acid ABC transporter permease [K01998]
- LT972_05875: branched-chain amino acid ABC transporter permease [K01998]
- LT972_09800: branched-chain amino acid ABC transporter permease [K01998]
- LT972_12010: branched-chain amino acid ABC transporter permease [K01998]
- LT972_02875: ABC transporter ATP-binding protein [K01995]
- LT972_05890: ABC transporter ATP-binding protein [K01995]
- LT972_09805: ABC transporter ATP-binding protein [K01995]
- LT972_12015: ABC transporter ATP-binding protein [K01995]
- LT972_02880: ABC transporter ATP-binding protein [K01996]
- LT972_05885: ABC transporter ATP-binding protein [K01996]
- LT972_09810: ABC transporter ATP-binding protein [K01996]
- LT972_12020: ABC transporter ATP-binding protein [K01996]
- LT972_10565: hypothetical protein [K09815]
- LT972_11795: metal ABC transporter substrate-binding protein [K09815]
- LT972_11805: metal ABC transporter permease [K09816]
- LT972_11800: metal ABC transporter ATP-binding protein [K09817; EC 7.2.2.20]
- LT972_00150: biotin transporter BioY [K03523]
- LT972_00140: energy-coupling factor transporter transmembrane protein EcfT [K16783]
- LT972_00145: energy-coupling factor ABC transporter ATP-binding protein [K16784; EC 7.6.2.-]
- LT972_00240: ABC transporter permease subunit [K19341]
- LT972_00245: ABC transporter ATP-binding protein [K19340]
- LT972_00250: right-handed parallel beta-helix repeat-containing protein [K07218]

This pathway is ABC transporters - Halobacterium litoreum.
KEGG pathway hlu02010
Class: Environmental Information Processing > Membrane transport

The ATP-binding cassette (ABC) transporters form one of the largest known protein families, and are widespread in bacteria, archaea, and eukaryotes. They couple ATP hydrolysis to active transport of a wide variety of substrates such as ions, sugars, lipids, sterols, peptides, proteins, and drugs. The structure of a prokaryotic ABC transporter usually consists of three components; typically two integral membrane proteins each having six transmembrane segments, two peripheral proteins that bind and hydrolyze ATP, and a periplasmic (or lipoprotein) substrate-binding protein. Many of the genes for the three components form operons as in fact observed in many bacterial and archaeal genomes. On the other hand, in a typical eukaryotic ABC transporter, the membrane spanning protein and the ATP-binding protein are fused, forming a multi-domain protein with the membrane-spanning domain (MSD) and the nucleotide-binding domain (NBD).
